GMP biosynthesis in Gymnodinialimonas ceratoperidinii

Class: Purine metabolism. Proteins placed by automatic annotation (unreviewed entries).

Sub-pathway: GMP from XMP (L-Gln route)
Step 1 of 1: GMP synthase (glutamine-hydrolyzing) (EC 6.3.5.2). Genes: guaA (KYE46_10155, A0A8F6TT88)
  XMP + L-glutamine + ATP + H2O = GMP + L-glutamate + AMP + diphosphate + 2 H(+) [RHEA:11680]
